Pyrimidine metabolism - Acinetobacter wuhouensis
KEGG pathway awu00240
Organism: Acinetobacter wuhouensis (Prokaryotes > Bacteria > other Gammaproteobacteria > Acinetobacter)
Derived from the reference map by orthology, which does not show that the pathway is active here.
Class: Metabolism > Nucleotide metabolism

Pyrimidine deoxyribonucleotide biosynthesis, UDP => dTTP (module M00938, complete in this genome):
Step 1: UDP => dUDP. dUDP + Thioredoxin disulfide + H2O <=> Thioredoxin + UDP (R02018, EC 1.17.4.1). Catalysed by ribonucleoside-diphosphate reductase alpha chain: BEN71_04410; ribonucleoside-diphosphate reductase beta chain: BEN71_04400.
Step 2: dUDP <=> dUTP. ATP + dUDP <=> ADP + dUTP (R02331, EC 2.7.4.6). Catalysed by nucleoside-diphosphate kinase: BEN71_16100.
Step 3: dUTP => dUMP. dUTP + H2O <=> dUMP + Diphosphate (R02100, EC 3.6.1.23). Catalysed by dUTP diphosphatase: BEN71_14570.
Step 4: dUMP => dTMP. dUMP + 5,10-Methylenetetrahydrofolate <=> Dihydrofolate + dTMP (R02101, EC 2.1.1.45). Catalysed by thymidylate synthase: thyA (BEN71_03325).
Step 5: dTMP => dTDP. ATP + dTMP <=> ADP + dTDP (R02094, EC 2.7.4.9). Catalysed by dTMP kinase: BEN71_13315.
Step 6: dTDP <=> dTTP. ATP + dTDP <=> ADP + dTTP (R02093, EC 2.7.4.6). Catalysed by nucleoside-diphosphate kinase: BEN71_16100.

Pyrimidine ribonucleotide biosynthesis, UMP => UDP/UTP,CDP/CTP (module M00052, complete in this genome):
Step 1: UMP <=> UDP. ATP + UMP <=> ADP + UDP (R00158, EC 2.7.4.22). Catalysed by uridylate kinase: BEN71_09165.
Step 2: UDP <=> UTP. ATP + UDP <=> ADP + UTP (R00156, EC 2.7.4.6). Catalysed by nucleoside-diphosphate kinase: BEN71_16100.
Step 3: UTP => CTP. ATP + UTP + Ammonia <=> ADP + Orthophosphate + CTP (R00571, EC 6.3.4.2). Catalysed by CTP synthase: BEN71_10805. Alternatively: ATP + UTP + L-Glutamine + H2O <=> ADP + Orthophosphate + CTP + L-Glutamate (R00573, EC 6.3.4.2). Catalysed by CTP synthase: BEN71_10805.
Step 4: CTP <=> CDP. ATP + CDP <=> ADP + CTP (R00570, EC 2.7.4.6). Catalysed by nucleoside-diphosphate kinase: BEN71_16100.

Deoxyribonucleotide biosynthesis, ADP/GDP/CDP/UDP => dATP/dGTP/dCTP/dUTP (module M00053, complete in this genome):
Step 1: ADP => dADP. dADP + Thioredoxin disulfide + H2O <=> Thioredoxin + ADP (R02017, EC 1.17.4.1). Catalysed by ribonucleoside-diphosphate reductase alpha chain: BEN71_04410; ribonucleoside-diphosphate reductase beta chain: BEN71_04400.
Step 2: dADP => dATP. ATP + dADP <=> ADP + dATP (R01137, EC 2.7.4.6). Catalysed by nucleoside-diphosphate kinase: BEN71_16100.
Step 3: New starting compound: GDP => dGDP. dGDP + Thioredoxin disulfide + H2O <=> GDP + Thioredoxin (R02019, EC 1.17.4.1). Catalysed by ribonucleoside-diphosphate reductase alpha chain: BEN71_04410; ribonucleoside-diphosphate reductase beta chain: BEN71_04400.
Step 4: dGDP => dGTP. ATP + dGDP <=> ADP + dGTP (R01857, EC 2.7.4.6). Catalysed by nucleoside-diphosphate kinase: BEN71_16100.
Step 5: New starting compound: CDP => dCDP. dCDP + Thioredoxin disulfide + H2O <=> Thioredoxin + CDP (R02024, EC 1.17.4.1). Catalysed by ribonucleoside-diphosphate reductase alpha chain: BEN71_04410; ribonucleoside-diphosphate reductase beta chain: BEN71_04400.
Step 6: dCDP <=> dCTP. ATP + dCDP <=> ADP + dCTP (R02326, EC 2.7.4.6). Catalysed by nucleoside-diphosphate kinase: BEN71_16100.
Step 7: New starting compound: UDP => dUDP. Reaction R02018 (BEN71_04410, BEN71_04400), as in step 1 of module M00938.
Step 8: dUDP <=> dUTP. Reaction R02331 (BEN71_16100), as in step 2 of module M00938.

De novo pyrimidine biosynthesis, glutamine (+ PRPP) => UMP (module M00051, partly present):
Step 1: L-Glutamine => Carbamoyl phosphate. 2 ATP + L-Glutamine + HCO3- + H2O <=> 2 ADP + Orthophosphate + L-Glutamate + Carbamoyl phosphate (R00575, EC 6.3.5.5). Catalysed by carbamoyl-phosphate synthase large subunit: BEN71_13780; carbamoyl-phosphate synthase small subunit: BEN71_13775.
Step 2: Carbamoyl phosphate => N-Carbamoyl-L-aspartate. Carbamoyl phosphate + L-Aspartate <=> Orthophosphate + N-Carbamoyl-L-aspartate (R01397, EC 2.1.3.2). Catalysed by aspartate carbamoyltransferase catalytic subunit: BEN71_08440.
Step 3: N-Carbamoyl-L-aspartate <=> (S)-Dihydroorotate. (S)-Dihydroorotate + H2O <=> N-Carbamoyl-L-aspartate (R01993, EC 3.5.2.3). Catalysed by dihydroorotase: BEN71_05720, BEN71_08445.
Step 4: (S)-Dihydroorotate <=> Orotate. (S)-Dihydroorotate + Quinone <=> Orotate + Hydroquinone (R01868, EC 1.3.5.2). Catalysed by dihydroorotate dehydrogenase: BEN71_08590.
Step 5: Orotate + 5-Phospho-alpha-D-ribose 1-diphosphate <=> Orotidine 5'-phosphate. Orotidine 5'-phosphate + Diphosphate <=> Orotate + 5-Phospho-alpha-D-ribose 1-diphosphate (R01870, EC 2.4.2.10). Catalysed by orotate phosphoribosyltransferase: BEN71_01320.
Step 6: Orotidine 5'-phosphate => UMP. Orotidine 5'-phosphate <=> UMP + CO2 (R00965, EC 4.1.1.23). Catalysed by orotidine-5'-phosphate decarboxylase: BEN71_11455.

Further reactions:
Uracil => (Z)-3-Ureidoacrylate peracid. Uracil + Reduced FMN + Oxygen <=> (Z)-3-Ureidoacrylate peracid + FMN (R09936, EC 1.14.99.46). Catalysed by flavin reductase: BEN71_09860.
Uracil => UMP. UMP + Diphosphate <=> Uracil + 5-Phospho-alpha-D-ribose 1-diphosphate (R00966, EC 2.4.2.9). Catalysed by uracil phosphoribosyltransferase: BEN71_04495.
UMP => Uridine. UMP + H2O <=> Uridine + Orthophosphate (R00963, EC 3.1.3.5). Catalysed by 5'/3'-nucleotidase: surE (BEN71_08085); 5'-nucleotidase / UDP-sugar diphosphatase: BEN71_18835.
Uridine <=> Uracil. Uridine + Orthophosphate <=> Uracil + alpha-D-Ribose 1-phosphate (R01876, EC 2.4.2.2). Catalysed by purine/pyrimidine-nucleoside phosphorylase: BEN71_02110, BEN71_10725.
dUMP => dUDP. ATP + dUMP <=> ADP + dUDP (R02098, EC 2.7.4.9). Catalysed by dTMP kinase: BEN71_13315.
dUMP => Deoxyuridine. dUMP + H2O <=> Deoxyuridine + Orthophosphate (R02102, EC 3.1.3.5). Catalysed by 5'/3'-nucleotidase: surE; 5'-nucleotidase / UDP-sugar diphosphatase: BEN71_18835.
dTMP => Thymidine. dTMP + H2O <=> Thymidine + Orthophosphate (R01569, EC 3.1.3.5). Catalysed by 5'/3'-nucleotidase: surE; 5'-nucleotidase / UDP-sugar diphosphatase: BEN71_18835.
Thymidine <=> Thymine + 2-Deoxy-D-ribose 1-phosphate. Thymidine + Orthophosphate <=> Thymine + 2-Deoxy-D-ribose 1-phosphate (R01570, EC 2.4.2.2). Catalysed by purine/pyrimidine-nucleoside phosphorylase: BEN71_02110, BEN71_10725.
dTTP => dTMP. dTTP + H2O <=> dTMP + Diphosphate (R11323, EC 3.6.1.9, 3.6.1.-). Catalysed by nucleoside triphosphate diphosphatase: BEN71_15990; nucleoside triphosphate pyrophosphatase: BEN71_05155.
UTP => UMP. UTP + H2O <=> UMP + Diphosphate (R00662, EC 3.6.1.9, 3.6.1.-). Catalysed by nucleoside triphosphate diphosphatase: BEN71_15990; nucleoside triphosphate pyrophosphatase: BEN71_05155.
CTP => CMP. CTP + H2O <=> CMP + Diphosphate (R00515, EC 3.6.1.9, 3.6.1.-). Catalysed by nucleoside triphosphate diphosphatase: BEN71_15990; nucleoside triphosphate pyrophosphatase: BEN71_05155.
Cytosine <=> Cytidine. Cytidine + Orthophosphate <=> Cytosine + alpha-D-Ribose 1-phosphate (R02296, EC 2.4.2.2). Catalysed by purine/pyrimidine-nucleoside phosphorylase: BEN71_02110, BEN71_10725.
CMP => Cytidine. CMP + H2O <=> Cytidine + Orthophosphate (R00511, EC 3.1.3.5). Catalysed by 5'/3'-nucleotidase: surE; 5'-nucleotidase / UDP-sugar diphosphatase: BEN71_18835.
CMP <=> CDP. ATP + CMP <=> ADP + CDP (R00512, EC 2.7.4.25). Catalysed by CMP/dCMP kinase: BEN71_11490.
dCMP => Deoxycytidine. dCMP + H2O <=> Deoxycytidine + Orthophosphate (R01664, EC 3.1.3.5). Catalysed by 5'/3'-nucleotidase: surE; 5'-nucleotidase / UDP-sugar diphosphatase: BEN71_18835.
dCMP <=> dCDP. ATP + dCMP <=> ADP + dCDP (R01665, EC 2.7.4.25). Catalysed by CMP/dCMP kinase: BEN71_11490.
2'-Deoxy-5-hydroxymethylcytidine-5'-diphosphate => 2'-Deoxy-5-hydroxymethylcytidine-5'-triphosphate. 2'-Deoxy-5-hydroxymethylcytidine-5'-diphosphate + ATP <=> 2'-Deoxy-5-hydroxymethylcytidine-5'-triphosphate + ADP (R00139, EC 2.7.4.6). Catalysed by nucleoside-diphosphate kinase: BEN71_16100.
dCTP => dUTP. dCTP + H2O <=> dUTP + Ammonia (R02325, EC 3.5.4.13). Catalysed by dCTP deaminase: BEN71_14950.
3'-UMP => Uridine. 3'-UMP + H2O <=> Uridine + Orthophosphate (R01877, EC 3.1.3.6). Catalysed by 5'/3'-nucleotidase: surE.
3'-CMP => Cytidine. 3'-CMP + H2O <=> Cytidine + Orthophosphate (R02370, EC 3.1.3.6). Catalysed by 5'/3'-nucleotidase: surE.

Modules complete in this genome:
Pyrimidine ribonucleotide biosynthesis, UMP => UDP/UTP,CDP/CTP (M00052)
Deoxyribonucleotide biosynthesis, ADP/GDP/CDP/UDP => dATP/dGTP/dCTP/dUTP (M00053)
Pyrimidine deoxyribonucleotide biosynthesis, UDP => dTTP (M00938)
